Methylglyoxal Metabolism in Gracilibacillus ureilyticus CGMCC 1 7727
Subsystem of EMBL GEMs Gracilibacillus ureilyticus CGMCC 1 7727, a genome-scale metabolic model of Gracilibacillus ureilyticus CGMCC 1 7727. It holds 4 reactions and 8 genes.
The model file names no subsystems; reactions are grouped by the subsystem or pathway that their identifiers have in BiGG, VMH, KEGG or MetaCyc, so a group may be only a fragment of its pathway.

1. Methylglyoxal synthase (MGSA), EC 4.2.3.3
   Dihydroxyacetone phosphate -> Methylglyoxal + Phosphate  (cytosol)
   Genes: WP_089738307.1 or WP_089740525.1 (can also be spontaneous)

2. Aldose reductase (methylglyoxal) (ALR2), EC 1.1.1.-
   H+ + Methylglyoxal + NADPH -> Acetol + NADP+  (cytosol)
   Genes: WP_089743100.1 or WP_089743168.1

3. Lactoylglutathione lyase (LGTHL), EC 4.4.1.5
   Reduced glutathione + Methylglyoxal -> (R)-S-Lactoylglutathione  (cytosol)
   Genes: WP_089740584.1 or WP_089743517.1

4. Hydroxyacylglutathione hydrolase (GLYOX), EC 3.1.2.6
   H2O + (R)-S-Lactoylglutathione -> Reduced glutathione + H+ + D-Lactate  (cytosol)
   Genes: WP_089738583.1 or WP_089740533.1

Genes: WP_089743100.1, WP_089743168.1, WP_089738583.1, WP_089740533.1, WP_089740584.1, WP_089743517.1, WP_089738307.1, WP_089740525.1